3-deoxy-D-manno-octulosonate biosynthesis in Pollutimonas thiosulfatoxidans

Class: Carbohydrate biosynthesis. Proteins placed by automatic annotation (unreviewed entries).

Sub-pathway: 3-deoxy-D-manno-octulosonate from D-ribulose 5-phosphate
Step 2 of 3: 3-deoxy-8-phosphooctulonate synthase (EC 2.5.1.55). Genes: kdsA (CKA81_02520, A0A410G951)
  D-arabinose 5-phosphate + phosphoenolpyruvate + H2O = 3-deoxy-alpha-D-manno-2-octulosonate-8-phosphate + phosphate [RHEA:14053]
